Folate metabolism in Bacteroides ovatus ERR2221136
Subsystem of AGORA2 Bacteroides ovatus ERR2221136, a genome-scale metabolic model of Bacteroides ovatus ERR2221136, version 2.01. It holds 25 reactions and 22 genes.

1. 4-amino-4-deoxychorismate synthase, EC 2.6.1.85
   chorismate + L-glutamine => 4-amino-4-deoxychorismate + L-glutamate  (cytosol)
   Genes: ERR2221136.contigs.RAST.CDS.2710 or ERR2221136.contigs.RAST.CDS.2710 or (ERR2221136.contigs.RAST.CDS.2044 or ERR2221136.contigs.RAST.CDS.2043)

2. 4-aminobenzoate synthase, EC 4.1.3.38
   4-amino-4-deoxychorismate => 4-Aminobenzoate + H+ + Pyruvate  (cytosol)
   Genes: ERR2221136.contigs.RAST.CDS.2045

3. dihydropteroate synthase, EC 2.5.1.15
   2-Amino-4-hydroxy-6-hydroxymethyl-7,8-dihydropteridine + 4-Aminobenzoate => Dihydropteroate + H2O  (cytosol)
   Genes: ERR2221136.contigs.RAST.CDS.4901

4. dihydrofolate synthase, EC 6.3.2.12
   ATP + Dihydropteroate + L-glutamate => ADP + 7,8-Dihydrofolate + H+ + phosphate  (cytosol)
   Genes: ERR2221136.contigs.RAST.CDS.1528 and ERR2221136.contigs.RAST.CDS.1528

5. dihydrofolate reductase, EC 1.5.1.3
   7,8-Dihydrofolate + NADP+ <=> Folate + NADPH  (cytosol)
   Genes: ERR2221136.contigs.RAST.CDS.4090

6. Dihydrofolate Reductase, EC 1.5.1.3
   7,8-Dihydrofolate + H+ + NADPH <=> NADP+ + 5,6,7,8-Tetrahydrofolate  (cytosol)
   Genes: ERR2221136.contigs.RAST.CDS.4090

7. TetrahydrofolateL-glutamate gamma-ligase (ADP-forming), EC 6.3.2.17
   ATP + L-glutamate + 5,6,7,8-Tetrahydrofolate => ADP + H+ + phosphate + Tetrahydrofolyl-[Glu](2)  (cytosol)
   Genes: ERR2221136.contigs.RAST.CDS.1528 and ERR2221136.contigs.RAST.CDS.1528

8. Formate-Tetrahydrofolate Ligase, EC 6.3.2.17
   ATP + Formate + 5,6,7,8-Tetrahydrofolate => 10-Formyltetrahydrofolate + ADP + phosphate  (cytosol)
   Genes: ERR2221136.contigs.RAST.CDS.951

9. Folylpolyglutamate Synthetase (10Fthf), EC 6.3.2.17
   10-Formyltetrahydrofolate + ATP + 4 L-glutamate => 10-formyltetrahydrofolate-[Glu](5) + ADP + 3 H2O + H+ + phosphate  (cytosol)
   Genes: ERR2221136.contigs.RAST.CDS.1528 and ERR2221136.contigs.RAST.CDS.1528

10. formyltetrahydrofolate deformylase, EC 3.5.1.10
   10-Formyltetrahydrofolate + H2O => Formate + H+ + 5,6,7,8-Tetrahydrofolate  (cytosol)
   Genes: ERR2221136.contigs.RAST.CDS.3913

11. Glutamate formiminotransferase (EC 2.1.2.5) @ Glutamate formyltransferase
   5-Formiminotetrahydrofolate + L-glutamate <=> N-Formimidoyl-L-glutamate + H+ + 5,6,7,8-Tetrahydrofolate  (cytosol)
   Genes: ERR2221136.contigs.RAST.CDS.1782

12. Methenyltetrahydrofolate Cyclohydrolase, EC 3.5.4.9
   H2O + 5,10-Methenyltetrahydrofolate <=> 10-Formyltetrahydrofolate + H+  (cytosol)
   Genes: ERR2221136.contigs.RAST.CDS.951 or (ERR2221136.contigs.RAST.CDS.3613 and ERR2221136.contigs.RAST.CDS.3613)

13. dihydropteroate synthase, EC 2.5.1.15
   2-Amino-4-hydroxy-6-hydroxymethyl-7,8-dihydropteridine diphosphate + 4-Aminobenzoate => Dihydropteroate + Diphosphate  (cytosol)
   Genes: ERR2221136.contigs.RAST.CDS.4901

14. alkaline phosphatase (Dihydroneopterin), EC 3.1.3.1
   7,8-dihydroneopterin 3-triphosphate(4-) + 3 H2O => Dihydroneopterin + 2 H+ + 3 phosphate  (cytosol)
   Genes: ERR2221136.contigs.RAST.CDS.4932 or ERR2221136.contigs.RAST.CDS.3303 or ERR2221136.contigs.RAST.CDS.3272

15. dihydroneopterin aldolase, EC 4.1.2.25
   Dihydroneopterin => 2-Amino-4-hydroxy-6-hydroxymethyl-7,8-dihydropteridine + glycolaldehyde  (cytosol)
   Genes: ERR2221136.contigs.RAST.CDS.4233

16. 2-amino-4-hydroxy-6-hydroxymethyldihydropteridine diphosphokinase, EC 2.7.6.3
   2-Amino-4-hydroxy-6-hydroxymethyl-7,8-dihydropteridine + ATP => 2-Amino-4-hydroxy-6-hydroxymethyl-7,8-dihydropteridine diphosphate + AMP + H+  (cytosol)
   Genes: ERR2221136.contigs.RAST.CDS.1749 or ERR2221136.contigs.RAST.CDS.598

17. Meso-diaminopimelate D-dehydrogenase, EC 1.4.1.16
   meso-2,6-Diaminoheptanedioate + H2O + NADP+ <=> H+ + L-2-Amino-6-oxopimelate + NADPH + Ammonium  (cytosol)
   Genes: ERR2221136.contigs.RAST.CDS.4069

18. Formiminotetrahydrofolate Cyclodeaminase (Ec 4.3.1.4), EC 3.2.1.18
   5-Formiminotetrahydrofolate + 2 H+ <=> 5,10-Methenyltetrahydrofolate + Ammonium  (cytosol)
   Genes: ERR2221136.contigs.RAST.CDS.1780

19. Methylenetetrahydrofolate Dehydrogenase (NADP), EC 1.5.1.5
   5,10-Methylenetetrahydrofolate + NADP+ <=> 5,10-Methenyltetrahydrofolate + NADPH  (cytosol)
   Genes: ERR2221136.contigs.RAST.CDS.3613 and ERR2221136.contigs.RAST.CDS.3613

20. 5-Formethyltetrahydrofolate Cyclo-Ligase, EC 6.3.3.2
   5-formyltetrahydrofolate(2-) + ATP => ADP + 5,10-Methenyltetrahydrofolate + phosphate  (cytosol)
   Genes: ERR2221136.contigs.RAST.CDS.3207

21. methylenetetrahydrofolate reductase NADPH2, EC 1.5.1.20
   5-Methyltetrahydrofolate + NADP+ <=> 2 H+ + 5,10-Methylenetetrahydrofolate + NADPH  (cytosol)
   Genes: ERR2221136.contigs.RAST.CDS.5075

22. GTP 7, 8-8, 9-Dihydrolase, EC 3.5.4.16
   GTP + H2O => Formamidopyrimidine nucleoside triphosphate  (cytosol)
   Genes: ERR2221136.contigs.RAST.CDS.3011

23. Formamidopyrimidine Nucleoside Triphosphate 7, 8-8, 9-Dihydrolase, EC 3.5.4.16
   Formamidopyrimidine nucleoside triphosphate + H2O => 2,5-Diaminopyrimidine nucleoside triphosphate + Formate + H+  (cytosol)
   Genes: ERR2221136.contigs.RAST.CDS.3011

24. GTP 7, 8-8, 9-Dihydrolase, EC 3.5.4.16
   2,5-Diaminopyrimidine nucleoside triphosphate => 2,5-Diamino-6-(5-triphosphoryl-3,4-trihydroxy-2-oxopentyl)- amino-4-oxopyrimidine  (cytosol)
   Genes: ERR2221136.contigs.RAST.CDS.3011

25. 2-Amino-4-Hydroxy-6- (Erythro-1, 2, 3-Trihydroxypropyl) Dihydropteridine Triphosphate 7, 8-8, 9-Dihydrolase, EC 3.5.4.16
   7,8-dihydroneopterin 3-triphosphate(4-) + H2O => 2,5-Diamino-6-(5-triphosphoryl-3,4-trihydroxy-2-oxopentyl)- amino-4-oxopyrimidine  (cytosol)
   Genes: ERR2221136.contigs.RAST.CDS.3011